Organism: Bifidobacterium margollesii. Proteins placed by automatic annotation (unreviewed entries).

Sub-pathway: dimethylallyl diphosphate from (2E)-4-hydroxy-3-methylbutenyl diphosphate
Step 1 of 1: 4-hydroxy-3-methylbut-2-enyl diphosphate reductase (EC 1.17.7.4). Genes: ispH (Uis1B_0499, A0A2N5JBU7)
  dimethylallyl diphosphate + 2 oxidized [2Fe-2S]-[ferredoxin] + H2O = (2E)-4-hydroxy-3-methylbut-2-enyl diphosphate + 2 reduced [2Fe-2S]-[ferredoxin] + 2 H(+) [RHEA:24825]
  isopentenyl diphosphate + 2 oxidized [2Fe-2S]-[ferredoxin] + H2O = (2E)-4-hydroxy-3-methylbut-2-enyl diphosphate + 2 reduced [2Fe-2S]-[ferredoxin] + 2 H(+) [RHEA:24488]

Pathway: dimethylallyl diphosphate biosynthesis (isoprenoid biosynthesis) in Bifidobacterium margollesii.
